# Chromatin organisation > post-translational histone modification > histone phosphorylation

Organism: Saccharum spontaneum
Source: MapMan bin assignment (PLAZA 5.0)

Chromatin organisation > post-translational histone modification > histone phosphorylation > protein kinase (AURORA) (9):
- Sspon.01G0028790-1A
- Sspon.01G0028790-1P
- Sspon.03G0036690-1B
- Sspon.03G0036690-2C
- Sspon.04G0008330-1A
- Sspon.04G0008330-2C
- Sspon.04G0008380-3D
- Sspon.07G0014670-1A
- Sspon.07G0014670-3D

Chromatin organisation > post-translational histone modification > histone phosphorylation > protein kinase (MLK) (20):
- Sspon.03G0030860-2C
- Sspon.02G0052940-2D
- Sspon.01G0048730-1B
- Sspon.03G0030830-3D
- Sspon.02G0023720-2B
- Sspon.03G0030830-2C
- Sspon.07G0011140-1A
- Sspon.02G0023720-4D
- Sspon.03G0006630-1P
- Sspon.02G0023720-1A
- Sspon.07G0024900-1B
- Sspon.03G0006630-1A
- Sspon.03G0023180-2B
- Sspon.01G0048730-2D
- Sspon.02G0023720-3C
- Sspon.03G0006630-2B
- Sspon.03G0006630-3D
- Sspon.03G0030830-1B
- Sspon.03G0023180-1A
- Sspon.03G0006630-2P

Chromatin organisation > post-translational histone modification > histone phosphorylation > protein kinase (Haspin) (2):
- Sspon.02G0002520-1A
- Sspon.02G0002520-2C

Identifier: 12.3.5
Parent bin: Chromatin organisation > post-translational histone modification
Child terms with annotated genes: Chromatin organisation > post-translational histone modification > histone phosphorylation > protein kinase (AURORA) (9); Chromatin organisation > post-translational histone modification > histone phosphorylation > protein kinase (MLK) (20); Chromatin organisation > post-translational histone modification > histone phosphorylation > protein kinase (Haspin) (2)
